A KEGG organism pathway
Organism: Chlamydia trachomatis A2497 (Prokaryotes > Bacteria > Chlamydiota > Chlamydia)
Projected from a reference pathway through KEGG orthologs, so not all of it need apply to this organism.

## Reactions
* Acetyl-CoA => Malonyl-CoA. ATP + Acetyl-CoA + HCO3- <=> ADP + Orthophosphate + Malonyl-CoA (R00742, EC 6.4.1.2). Catalysed by acetyl-CoA carboxylase, biotin carboxylase subunit: CTO_0131; acetyl-CoA carboxylase carboxyl transferase subunit alpha: CTO_0287; acetyl-CoA carboxylase carboxyl transferase subunit beta: CTO_0315; acetyl-CoA carboxylase biotin carboxyl carrier protein: CTO_0130.
* Succinate <=> Fumarate. Quinone + Succinate <=> Hydroquinone + Fumarate (R02164, EC 1.3.5.1). Catalysed by succinate dehydrogenase flavoprotein subunit: CTO_0642; succinate dehydrogenase iron-sulfur subunit: CTO_0641; succinate dehydrogenase cytochrome b subunit: CTO_0643.
* Fumarate <=> (S)-Malate. (S)-Malate <=> Fumarate + H2O (R01082, EC 4.2.1.2). Catalysed by fumarate hydratase, class II: CTO_0932.
* Oxaloacetate => (S)-Malate. (S)-Malate + NAD+ <=> Oxaloacetate + NADH + H+ (R00342, EC 1.1.1.37). Catalysed by malate dehydrogenase: CTO_0410.
* Succinate => Succinyl-CoA. ATP + Succinate + CoA <=> ADP + Orthophosphate + Succinyl-CoA (R00405, EC 6.2.1.5). Catalysed by succinyl-CoA synthetase alpha subunit: CTO_0896; succinyl-CoA synthetase beta subunit: CTO_0895.
* 10-Formyltetrahydrofolate => 5,10-Methenyltetrahydrofolate. 5,10-Methenyltetrahydrofolate + H2O <=> 10-Formyltetrahydrofolate + H+ (R01655, EC 3.5.4.9). Catalysed by methylenetetrahydrofolate dehydrogenase (NADP+) / methenyltetrahydrofolate cyclohydrolase: CTO_0083.
* 5,10-Methenyltetrahydrofolate => 5,10-Methylenetetrahydrofolate. 5,10-Methylenetetrahydrofolate + NADP+ <=> 5,10-Methenyltetrahydrofolate + NADPH (R01220, EC 1.5.1.5). Catalysed by methylenetetrahydrofolate dehydrogenase (NADP+) / methenyltetrahydrofolate cyclohydrolase: CTO_0083.

The pathway described above: Carbon fixation pathways in prokaryotes - Chlamydia trachomatis A2497
KEGG pathway cra00720
Class: Metabolism > Energy metabolism

Carbon fixation is an important pathway for autotrophs living in various environments. Plants and cyanobacteria fix CO2 as organic compounds using solar energy mainly by the reductive pentose phosphate cycle (also called Calvin cycle, Calvin-Benson cycle, or Calvin-Benson-Bassham cycle). There are, at least, five additional carbon fixation pathways known to exist in autotrophic bacteria and archaea, which differ in reducing compounds, energy source, and oxygen sensitivity of enzymes. (i) The reductive citric acid cycle (Arnon-Buchanan cycle) is found in microaerophiles and anaerobes, such as green sulfur bacteria. In one complete turn of this cycle, four molecules of CO2 are fixed by the enzymes that are sensitive to oxygen, resulting in the production of one molecule of oxaloacetate, which is itself an intermediate of the cycle. (ii) The reductive acetyl-CoA pathway (Wood-Ljungdahl pathway) is found in strictly anaerobic bacteria and archaea (Proteobacteria, Planctomycetes, Spirochaetes, and Euryarchaeota), some of which are methane-forming. A bifunctional enzyme, carbon monoxide dehydrogenase/acetyl-CoA synthase, catalyzes the reactions from CO2 to CO and from CO2 to a methyl group, and then to generate acetyl-CoA. (iii) The 3-hydroxypropionate bicycle is found in some green non-sulphur bacteria of the family Chloroflexaceae. In one complete turn of this bicycle, three molecules of bicarbonate are converted into one molecule of pyruvate. In addition, this bicycle provides the secondary benefit of useful intermediates for biosynthesis: acetyl-CoA, glyoxylate, and succinyl-CoA. (iv) The hydroxypropionate-hydroxybutyrate cycle is found in aerobic Crenarchaeota, Acidianus, Metallosphaera, and Sulfolobales. Some of the intermediates and the carboxylation reactions are the same as in the 3-hydroxypropionate bicycle. One complete turn of this cycle generates two molecules of acetyl-CoA, one of which is reutilized in the the cycle and the other is removed for cell material biosynthesis. (v) The dicarboxylate-hydroxybutyrate cycle was named after its intermediates: succinate (a kind of dicarboxylate) and hydroxybutyrate. This cycle has been found only in Ignicoccus hospitals, a strictly anaerobic hyperthermophilic archaea. Recent genome study suggests that this cycle may exist in Desulfurococcales (to which Ignicoccus belongs) and Thermoproteales (a taxon close to the origin of archaea). The first half of the cycle, from acetyl-CoA to succinate-CoA, corresponds to the reductive citric acid cycle and the latter half of the cycle, from succinate-CoA to two molecules of acetyl-CoA, corresponds to the hydroxypropionate-hydroxybutyrate cycle.
